Metabolic network rhea_AQUAE of Aquifex aeolicus (strain VF5): one group of reactions.

- uroporphyrinogen decarboxylase: 4 CO2 + coproporphyrinogen III <=> 4 H(+) + uroporphyrinogen III [generic compartment 1]. Genes: aq_334
- phosphomethylpyrimidine synthase: 5'-deoxyadenosine + 4-amino-2-methyl-5-(phosphooxymethyl)pyrimidine + 3 H(+) + formate + CO + L-methionine <=> 5-amino-1-(5-phospho-beta-D-ribosyl)imidazole + S-adenosyl-L-methionine [generic compartment 1]. Genes: aq_1204
- indole-3-glycerol-phosphate synthase: CO2 + (1S,2R)-1-C-(indol-3-yl)glycerol 3-phosphate + H2O <=> 1-(2-carboxyphenylamino)-1-deoxy-D-ribulose 5-phosphate + H(+) [generic compartment 1]. Genes: aq_1787
- 3,4-dihydroxy-2-butanone-4-phosphate synthase: D-ribulose 5-phosphate <=> H(+) + (2S)-2-hydroxy-3-oxobutyl phosphate + formate [generic compartment 1]. Genes: aq_350
- GTP 3',8-cyclase: (8S)-3',8-cyclo-7,8-dihydroguanosine 5'-triphosphate + 5'-deoxyadenosine + A + L-methionine <=> GTP + AH2 + S-adenosyl-L-methionine [generic compartment 1]. Genes: aq_2183
- orotidine-5'-phosphate decarboxylase: orotidine 5'-phosphate + H(+) <=> UMP + CO2 [generic compartment 1]. Genes: aq_1580
- deoxyribose-phosphate aldolase: D-glyceraldehyde 3-phosphate + acetaldehyde <=> 2-deoxy-D-ribose 5-phosphate [generic compartment 1]. Genes: aq_148
- adenosylmethionine decarboxylase: S-adenosyl 3-(methylsulfanyl)propylamine + CO2 <=> S-adenosyl-L-methionine + H(+) [generic compartment 1]. Genes: aq_254
- diaminopimelate decarboxylase: L-lysine + CO2 <=> H(+) + meso-2,6-diaminopimelate [generic compartment 1]. Genes: aq_1208
- 6-carboxytetrahydropterin synthase: 7,8-dihydroneopterin 3'-triphosphate + H2O <=> 2 H(+) + 6-carboxy-5,6,7,8-tetrahydropterin + triphosphate + acetaldehyde [generic compartment 1]. Genes: aq_269
- aspartate 1-decarboxylase: L-aspartate + H(+) <=> CO2 + beta-alanine [generic compartment 1]. Genes: aq_476
- anthranilate synthase: anthranilate + H(+) + pyruvate + L-glutamate <=> chorismate + L-glutamine [generic compartment 1]. Genes: aq_582

Group: Lyases: carbon-carbon lyases (EC 4.1)
